# Plant reproduction > fertilization > pollen tube guidance

Organism: Zea mays
Source: MapMan bin assignment (MapMan store resource 537)

Plant reproduction > fertilization > pollen tube guidance > regulatory protein (GEX3) (1):
- LOC103651584 (protein GAMETE EXPRESSED 3)

Plant reproduction > fertilization > pollen tube guidance > regulatory protein (MLO) (3):
LOC100193407, LOC542064, LOC542061

Identifier: 28.3.1
Parent bin: Plant reproduction > fertilization
Child terms with annotated genes: Plant reproduction > fertilization > pollen tube guidance > regulatory protein (GEX3) (1); Plant reproduction > fertilization > pollen tube guidance > regulatory protein (MLO) (3)
